Galactose metabolism in Catonella morbi ATCC 51271
Subsystem of AGORA2 Catonella morbi ATCC 51271, a genome-scale metabolic model of Catonella morbi ATCC 51271, version 2.01. It holds 5 reactions and 6 genes.

1. b-galactosidase (LACZ), EC 3.2.1.23
   H2O + Lactose → D-Galactose + D-glucose  (cytosol)
   Genes: GCWU000282_RS03830 or GCWU000282_RS14495 or GCWU000282_RS08360
   MetaNetX MNXR93705

2. Galactokinase (GALK), EC 2.7.1.6
   ATP + D-Galactose → ADP + D-galactopyranose 1-phosphate + H+  (cytosol)
   Genes: GCWU000282_RS01375
   MetaNetX MNXR32659

3. Galactose-1-Phosphate Uridylyltransferase (GALT), EC 2.7.7.10, 2.7.7.64
   D-galactopyranose 1-phosphate + H+ + UTP ⇌ Diphosphate + UDP-D-galactose(2-)  (cytosol)
   Genes: GCWU000282_RS06075
   Rhea 14212; KEGG R00502; MetaNetX MNXR100014

4. UDPglucose 4-Epimerase (UDPG4E), EC 5.1.3.2
   UDPglucose ⇌ UDP-D-galactose(2-)  (cytosol)
   Genes: GCWU000282_RS15285
   KEGG R00291; MetaNetX MNXR105057

5. UDPglucose-Hexose-1-Phosphate Uridylyltransferase (UGLT), EC 2.7.7.12
   D-galactopyranose 1-phosphate + UDPglucose ⇌ D-Glucose 1-phosphate + UDP-D-galactose(2-)  (cytosol)
   KEGG R00955; MetaNetX MNXR105090

Genes: GCWU000282_RS01375, GCWU000282_RS06075, GCWU000282_RS03830, GCWU000282_RS14495, GCWU000282_RS08360, GCWU000282_RS15285